EMBL GEMs actinobacterium LLX17: Pyrimidine metabolism
Organism: actinobacterium LLX17
3 reactions and 1 gene.
The model file names no subsystems; reactions are grouped by the subsystem or pathway that their identifiers have in BiGG, VMH, KEGG or MetaCyc, so a group may be only a fragment of its pathway.

reaction | equation | compartment | EC | gene rule | PMID
DCTP deaminase | CTP + H+ + H2O => Ammonium + UTP | cytosol | 3.5.4.13 | WP_023647753.1 | -
Pyrimidine-nucleoside phosphorylase (cytosine) | Cytosine + Alpha-D-Ribose 1-phosphate => Cytidine + Phosphate | cytosol | 2.4.2.2 | - | -
Uridine kinase (ITP:Uridine) | ITP + Uridine => H+ + IDP + UMP | cytosol | 2.7.1.48 | - | -